Ethanolamine degradation in Poseidonocella pacifica

Class: Amine and polyamine degradation. Proteins placed by automatic annotation (unreviewed entries).

Member: ethanolamine ammonia-lyase (EC 4.3.1.7). Genes: eutB (SAMN05421688_1441, A0A1I0WH62), eutC (SAMN05421688_1442, A0A1I0WH93), eutC (SAMN05421688_2720, A0A1I0Y0S9), eutB (SAMN05421688_2719, A0A1I0Y2R4)
  ethanolamine = acetaldehyde + NH4(+) [RHEA:15313]
